L-proline degradation into L-glutamate in Legionella hackeliae

Class: Amino-acid degradation. Proteins placed by automatic annotation (unreviewed entries).

Sub-pathway: L-glutamate from L-proline
Step 2 of 2: L-glutamate gamma-semialdehyde dehydrogenase (EC 1.2.1.88); proline dehydrogenase (EC 1.5.5.2). Genes: putA (LHA_1460, A0A0A8UP27)
  L-glutamate 5-semialdehyde + NAD(+) + H2O = L-glutamate + NADH + 2 H(+) [RHEA:30235]
  L-proline + a quinone = (S)-1-pyrroline-5-carboxylate + a quinol + H(+) [RHEA:23784]
